Purine nucleoside salvage in Clostridium combesii

Class: Purine metabolism. Proteins placed by automatic annotation (unreviewed entries).

Member: purine-nucleoside phosphorylase (EC 2.4.2.1). Genes: CS538_03880 (A0A2G7HKK2)
  a purine 2'-deoxy-D-ribonucleoside + phosphate = a purine nucleobase + 2-deoxy-alpha-D-ribose 1-phosphate [RHEA:36431]
